cinnamate esters biosynthesis

Organism: Oryza barthii
Source: ObarthiiCyc enzyme list, placed on PMN pathways by enzyme name (computationally predicted pathway/genome database)

Reaction steps:
1. UDP-α-D-glucose + trans-cinnamate => UDP + trans-cinnamoyl-β-D-glucoside (EC 2.4.1.177; CINNAMATE-GLUCOSYLTRANSFERASE-RXN)
   enzyme: trans-cinnamate glucosyltransferase, encoded by OBART06G19730, OBART06G19740, OBART01G21600, OBART01G24040

Genes (4): OBART06G19730, OBART06G19740, OBART01G21600, OBART01G24040

Identifier: PWY-5968
Pathway class: Cinnamate Biosynthesis
Evidence in the reference record: computational

Summary (from the reference record of this pathway):
Fragaria x ananassa fruits accumulate cinnamoyl glucose esters during fruit ripening. These esters may be the precursors of the extensive secondary metabolites that contribute to aroma and flavor of the fully ripe fruits. These glucosides either serves as storage compounds, activated intermediates or as bioactive defense compounds [PMID 17323078]. In Vanilla planifolia cultures, the induction of UDP-glc;trans cinnamic acid glucosyl-transferase happens after 24 hours after being elicited with kinetin [PMID 16668858]. trans-cinnamoyl-β-D-glucoside is an intermediate in the chlorogenic acid biosynthesis of Ipomoea batatas [PMID 6231280].
